L-tryptophan biosynthesis in Amnibacterium setariae

Class: Amino-acid biosynthesis. Proteins placed by automatic annotation (unreviewed entries).

Sub-pathway: L-tryptophan from chorismate
Step 2 of 5: anthranilate phosphoribosyltransferase (EC 2.4.2.18). Genes: trpD (D1781_08990, A0A3A1U3V8)
  N-(5-phospho-beta-D-ribosyl)anthranilate + diphosphate = 5-phospho-alpha-D-ribose 1-diphosphate + anthranilate [RHEA:11768]
Step 4 of 5: indole-3-glycerol-phosphate synthase (EC 4.1.1.48). Genes: trpC (D1781_10870, A0A3A1TYK6)
  1-(2-carboxyphenylamino)-1-deoxy-D-ribulose 5-phosphate + H(+) = (1S,2R)-1-C-(indol-3-yl)glycerol 3-phosphate + CO2 + H2O [RHEA:23476]
Step 5 of 5: tryptophan synthase (EC 4.2.1.20). Genes: trpB (D1781_10865, A0A3A1TUV4), trpA (D1781_10860, A0A3A1TWS2)
  (1S,2R)-1-C-(indol-3-yl)glycerol 3-phosphate + L-serine = D-glyceraldehyde 3-phosphate + L-tryptophan + H2O [RHEA:10532]
